L-homocysteine biosynthesis in Penicillium solitum

Class: Amino-acid biosynthesis. Proteins placed by automatic annotation (unreviewed entries).

Sub-pathway: L-homocysteine from S-adenosyl-L-homocysteine
Step 1 of 1: adenosylhomocysteinase (EC 3.13.2.1). Genes: PENSOL_c136G08394 (A0A1V6Q3S4)
  S-adenosyl-L-homocysteine + H2O = L-homocysteine + adenosine [RHEA:21708]
